A KEGG organism pathway
Organism: Phycodurus eques (leafy seadragon) (Eukaryotes > Animals > Fishes > other Teleostei)
Derived from the reference map by orthology, which does not show that the pathway is active here.

Genes
* dctn1a (133397554): dynactin subunit 1a isoform X1 [K04648]
* dctn1b (133412345): dynactin subunit 1 isoform X1 [K04648]
* actb1 (133403582): actin, cytoplasmic 1 [K05692]
* actb2 (133414383): actin, cytoplasmic 2 [K05692]
* myl1 (133410376): myosin light chain 1, skeletal muscle isoform [K05738]
* 133414378: LOW QUALITY PROTEIN: troponin C, slow skeletal and cardiac muscles-like [K05865]
* tnnc1a (133416164): troponin C type 1a (slow) [K05865]
* 133399202: tubulin alpha-1C chain-like [K07374]
* 133402998: tubulin alpha-1C chain-like isoform X1 [K07374]
* 133404011: tubulin alpha-1A chain-like [K07374]
* 133407466: tubulin alpha-1 chain-like [K07374]
* 133407629: tubulin alpha chain-like [K07374]
* 133407637: tubulin alpha chain [K07374]
* 133409070: tubulin alpha-1B chain-like [K07374]
* tuba8l2 (133410260): tubulin, alpha 8 like 2 [K07374]
* 133410627: tubulin alpha chain-like [K07374]
* 133411073: tubulin alpha chain [K07374]
* 133411074: tubulin alpha chain-like [K07374]
* 133418216: tubulin alpha chain-like [K07374]
* 133400431: tubulin beta-1 chain [K07375]
* 133400432: tubulin beta-1 chain-like [K07375]
* tubb5 (133401399): tubulin beta-5 chain [K07375]
* 133403537: tubulin beta chain-like [K07375]
* 133409109: tubulin beta-6 chain isoform X1 [K07375]
* 133412002: tubulin beta chain-like [K07375]
* 133412512: tubulin beta chain-like isoform X1 [K07375]
* tubb4bl (133414817): tubulin beta-4B chain [K07375]
* myo3a (133396289): myosin-IIIa isoform X1 [K08834; EC 2.7.11.1]
* myo3b (133410491): myosin-IIIb isoform X1 [K08834; EC 2.7.11.1]
* 133395399: tropomyosin alpha-3 chain [K09290]
* 133413227: tropomyosin alpha-4 chain-like [K09290]
* myh10 (133403597): myosin-10 isoform X1 [K10352]
* 133403601: myosin-9-like [K10352]
* 133403645: myosin-11-like isoform X1 [K10352]
* 133414326: LOW QUALITY PROTEIN: myosin-11-like [K10352]
* 133414888: LOW QUALITY PROTEIN: myosin-10-like [K10352]
* 133415513: myosin-9-like isoform X1 [K10352]
* myo1g (133396174): unconventional myosin-Ig isoform X1 [K10356]
* myo1ea (133399249): unconventional myosin-Ie isoform X1 [K10356]
* myo1ha (133400535): unconventional myosin-Ih [K10356]
* 133404688: unconventional myosin-Ic-like isoform X1 [K10356]
* myo1f (133406021): unconventional myosin-If isoform X1 [K10356]
* myo1b (133410361): LOW QUALITY PROTEIN: unconventional myosin-Ib [K10356]
* myo1eb (133413013): myosin IEb isoform X1 [K10356]
* myo1ca (133415563): unconventional myosin-Ic isoform X1 [K10356]
* myo1d (133417639): unconventional myosin-Id isoform X1 [K10356]
* myo5aa (133397462): LOW QUALITY PROTEIN: unconventional myosin-Va [K10357]
* 133402389: unconventional myosin-Va-like isoform X1 [K10357]
* myo5c (133402391): unconventional myosin-Vc isoform X1 [K10357]
* si:dkey-110c1.10 (133405918): LOW QUALITY PROTEIN: unconventional myosin-Vb [K10357]
* myo5b (133413416): LOW QUALITY PROTEIN: unconventional myosin-Vb [K10357]
* myo6b (133412656): myosin VIb isoform X1 [K10358]
* 133416653: unconventional myosin-VI-like isoform X1 [K10358]
* 133404800: unconventional myosin-VIIa-like isoform X1 [K10359]
* 133415662: unconventional myosin-VIIa-like [K10359]
* myo9aa (133399148): unconventional myosin-IXAa isoform X1 [K10360]
* myo9bl (133406856): si:zfos-588f8.1 isoform X1 [K10360]
* myo15b (133395284): unconventional myosin-XV [K10361]
* myo15ab (133403725): unconventional myosin-XV [K10361]
* myo15aa (133415106): unconventional myosin-XV [K10361]
* myo18ab (133405152): unconventional myosin-XVIIIa isoform X1 [K10362]
* 133413335: unconventional myosin-XVIIIb-like isoform X1 [K10362]
* 133416220: unconventional myosin-XVIIIa-like isoform X1 [K10362]
* 133403284: F-actin-capping protein subunit alpha-2 [K10364]
* capza1b (133413314): F-actin-capping protein subunit alpha-1b [K10364]
* capzb (133409056): F-actin-capping protein subunit beta [K10365]
* 133396987: troponin I, slow skeletal muscle-like [K10371]
* 133403276: troponin I, slow skeletal muscle-like [K10371]
* tnni4b.2 (133403277): troponin I4b, tandem duplicate 2 [K10371]
* 133403278: troponin I, slow skeletal muscle-like isoform X1 [K10371]
* 133408337: troponin I, slow skeletal muscle-like [K10371]
* tnni1a (133412953): troponin I, slow skeletal muscle [K10371]
* 133417970: troponin T, slow skeletal muscle-like [K10372]
* 133397239: tropomyosin alpha-1 chain isoform X1 [K10373]
* tpm1 (133403298): tropomyosin alpha-1 chain isoform X1 [K10373]
* tpm2 (133414050): tropomyosin beta chain isoform X1 [K10374]
* tpm4a (133405849): tropomyosin 4a isoform X1 [K10375]
* 133411328: tropomyosin alpha-1 chain-like isoform X1 [K10375]
* tubg1 (133415187): tubulin gamma-1 chain [K10389]
* tubd1 (133405276): tubulin delta chain [K10390]
* tube1 (133395713): tubulin epsilon chain [K10391]
* 133397676: kinesin-like protein KIF1C isoform X1 [K10392]
* kif1b (133404845): kinesin-like protein KIF1B isoform X1 [K10392]
* kif1aa (133405955): kinesin-like protein KIF1A [K10392]
* kif1ab (133411153): kinesin-like protein KIF1A isoform X1 [K10392]
* 133399833: kinesin-like protein KIF2A isoform X1 [K10393]
* 133399855: kinesin heavy chain-like isoform X1 [K10393]
* kif2c (133411337): kinesin-like protein KIF2C isoform X1 [K10393]
* 133414022: kinesin-like protein KIF2A isoform X1 [K10393]
* kif3a (133407538): kinesin-like protein KIF3A isoform X1 [K10394]
* kif4 (133416281): LOW QUALITY PROTEIN: kinesin family member 4 [K10395]
* 133396627: kinesin-1 heavy chain-like isoform X1 [K10396; EC 5.6.1.3]
* kif5aa (133399682): kinesin family member 5Aa isoform X1 [K10396; EC 5.6.1.3]
* kif5ab (133408328): kinesin heavy chain isoform X1 [K10396; EC 5.6.1.3]
* 133411367: kinesin-1 heavy chain isoform X1 [K10396; EC 5.6.1.3]
* kif6 (133413050): kinesin-like protein KIF6 [K10397]
* kif11 (133409665): kinesin-like protein KIF11 [K10398]
* kif15 (133412880): kinesin-like protein KIF15 isoform X1 [K10400]
* kif18a (133416299): kinesin-like protein KIF18A isoform X1 [K10401]
* zgc:56231 (133396824): kinesin-like protein KIF20A [K10402]
* 133410031: kinesin-like protein KIF20B isoform X1 [K10402]
* kif20a (133415959): kinesin-like protein KIF20A [K10402]
* 133418281: kinesin-like protein KIF20B isoform X1 [K10402]
* 133418207: LOW QUALITY PROTEIN: kinesin-like protein KIF22 [K10403]
* kif26ba (133397063): kinesin-like protein KIF26B [K10404]
* kif26ab (133412882): kinesin-like protein KIF26A isoform X1 [K10404]
* kif26bb (133417432): kinesin-like protein KIF26B [K10404]
* kifc1 (133395634): kinesin-like protein KIFC1 [K10405; EC 5.6.1.4]
* si:ch211-257p13.3 (133401668): LOW QUALITY PROTEIN: kinesin-like protein KIFC3 [K10406]
* kifc3 (133416866): kinesin-like protein KIFC3 isoform X1 [K10406]
* klc2 (133397940): kinesin light chain 2 [K10407]
* klc3 (133405213): LOW QUALITY PROTEIN: kinesin light chain 3 [K10407]
* klc1b (133409503): kinesin light chain 1b isoform X1 [K10407]
* klc1a (133413180): kinesin light chain 1 isoform X1 [K10407]
* dnah2 (133398104): dynein axonemal heavy chain 2 [K10408]
* 133399537: dynein axonemal heavy chain 10-like [K10408]
* 133399538: dynein axonemal heavy chain 10-like [K10408]
* 133400497: dynein axonemal heavy chain 12-like [K10408]
* 133401353: dynein axonemal heavy chain 12-like [K10408]
* dnah5 (133401812): dynein axonemal heavy chain 5 isoform X1 [K10408]
* si:dkey-233k19.3 (133402197): dynein axonemal heavy chain 11 isoform X1 [K10408]
* dnah6 (133403789): dynein axonemal heavy chain 6 [K10408]
* dnah1 (133409167): dynein axonemal heavy chain 1 [K10408]
* dnah7 (133410382): dynein axonemal heavy chain 7 isoform X1 [K10408]
* dnah9l (133411203): dynein axonemal heavy chain 11 [K10408]
* 133411277: dynein axonemal heavy chain 8-like isoform X1 [K10408]
* dnah9 (133417637): dynein heavy chain 9, axonemal isoform X1 [K10408]
* dnai1.2 (133408902): dynein, axonemal, intermediate chain 1, paralog 2 [K10409]
* 133409271: dynein axonemal intermediate chain 1-like isoform X1 [K10409]
* 133401280: axonemal dynein light intermediate polypeptide 1-like [K10410]
* 133402954: axonemal dynein light intermediate polypeptide 1-like [K10410]
* 133409238: axonemal dynein light intermediate polypeptide 1-like [K10410]
* dnal1 (133412869): dynein axonemal light chain 1 isoform X1 [K10411]
* 133403564: dynein axonemal light chain 4 [K10412]
* 133405261: dynein axonemal light chain 4-like [K10412]
* dync1h1 (133413244): cytoplasmic dynein 1 heavy chain 1 [K10413]
* dync2h1 (133405600): LOW QUALITY PROTEIN: dynein cytoplasmic 2 heavy chain 1 [K10414]
* dync1i1a (133395849): cytoplasmic dynein 1 intermediate chain 1 isoform X1 [K10415]
* dync1i2a (133411105): dynein, cytoplasmic 1, intermediate chain 2a isoform X1 [K10415]
* 133411287: dynein, cytoplasmic 1, intermediate chain 2a-like isoform X1 [K10415]
* dync1li1 (133396047): cytoplasmic dynein 1 light intermediate chain 1 [K10416]
* dync1li2 (133399058): cytoplasmic dynein 1 light intermediate chain 2 isoform X1 [K10416]
* dync2li1 (133409754): cytoplasmic dynein 2 light intermediate chain 1 [K10417]
* dynll1 (133400594): dynein light chain 1, cytoplasmic [K10418]
* dynll2a (133404863): dynein, light chain, LC8-type 2a [K10418]
* 133416253: dynein light chain 2, cytoplasmic-like [K10418]
* 133402702: dynein light chain roadblock-type 2-like isoform X1 [K10419]
* dynlrb1 (133408589): dynein light chain roadblock-type 1 [K10419]
* 133404026: dynein light chain Tctex-type 3-like [K10420]
* 133410657: dynein light chain Tctex-type 3-like [K10420]
* dctn2 (133408329): dynactin subunit 2 [K10424]
* dctn3 (133402124): dynactin subunit 3 [K10425]
* dctn4 (133407799): dynactin subunit 4 isoform X1 [K10426]
* dctn5 (133414842): dynactin subunit 5 [K10427]
* dctn6 (133403785): dynactin subunit 6 [K10428]
* 133413791: dynein axonemal intermediate chain 2-like isoform X1 [K11143]
* dnai2b (133413914): dynein axonemal intermediate chain 2 [K11143]
* cenpe (133412731): centromeric protein E [K11498]
* 133399272: troponin C, skeletal muscle-like [K12042]
* 133399277: troponin C, skeletal muscle [K12042]
* 133402805: troponin I, fast skeletal muscle-like [K12043]
* tnni2a.2 (133402806): troponin I type 2a (skeletal, fast), tandem duplicate 2 [K12043]
* 133402807: troponin I, fast skeletal muscle-like [K12043]
* 133402808: troponin I, fast skeletal muscle-like [K12043]
* tnnt2c (133397113): troponin T2c, cardiac [K12045]
* tnnt2d (133403273): troponin T2d, cardiac isoform X1 [K12045]
* tnnt2b (133408334): troponin T, cardiac muscle isoforms [K12045]
* tnnt2a (133412992): troponin T type 2a (cardiac) isoform X1 [K12045]
* 133402585: troponin T, fast skeletal muscle isoforms-like [K12046]
* 133416731: troponin T, fast skeletal muscle isoforms-like isoform X1 [K12046]
* acta2 (133418023): actin, aortic smooth muscle [K12313]
* 133396760: actin, alpha skeletal muscle A [K12314]
* 133412348: actin, alpha cardiac muscle isoform X1 [K12314]
* 133412431: actin, alpha cardiac muscle 1 [K12314]
* actc1a (133417312): actin, alpha cardiac muscle 1a [K12314]
* myo10l3 (133410408): unconventional myosin-X isoform X1 [K12559]
* myo10 (133411484): unconventional myosin-X isoform X1 [K12559]
* myo10l1 (133412842): unconventional myosin-X [K12559]
* myl13 (133411134): myosin, light chain 13 [K12749]
* 133413650: myosin light chain 4-like [K12750]
* zgc:153867 (133402374): myosin light polypeptide 6 isoform X1 [K12751]
* myl7 (133400605): myosin regulatory light chain 2, atrial isoform [K12754]
* myl9b (133408871): myosin regulatory light polypeptide 9b [K12755]
* myl12.1 (133396529): myosin, light chain 12, genome duplicate 1 [K12757]
* myl12.2 (133411573): myosin, light chain 12, genome duplicate 2 [K12757]
* mylpfa (133414469): myosin regulatory light chain 2, skeletal muscle [K12758]
* mylpfb (133417702): myosin regulatory light chain 2, skeletal muscle [K12758]
* stard9 (133412804): StAR-related lipid transfer protein 9 [K16491]
* hook3 (133413675): protein Hook homolog 3 isoform X1 [K16536]
* actr1b (133413471): actin related protein 1B [K16575]
* actr10 (133416899): actin-related protein 10 [K16576]
* bicdl1 (133400344): BICD family-like cargo adapter [K16756]
* si:ch211-235m3.5 (133405077): BICD family-like cargo adapter [K16756]
* bicdl2 (133416075): BICD family-like cargo adapter [K16756]
* 133399157: kinesin-like protein KIF23 isoform X1 [K17387]
* kif23 (133402368): kinesin-like protein KIF23 isoform X1 [K17387]
* myo16 (133410337): unconventional myosin-XVI isoform X1 [K17481]
* 133412138: myosin-7 [K17751]
* 133412139: myosin-7-like [K17751]
* 133412140: myosin-7-like isoform X1 [K17751]
* 133416797: myosin-6-like [K17751]
* kif13ba (133398333): LOW QUALITY PROTEIN: kinesin-like protein KIF13B [K17914]
* kif13a (133401680): kinesin-like protein KIF13A isoform X1 [K17914]
* 133417054: kinesin-like protein KIF13B isoform X1 [K17914]
* kif14 (133406755): LOW QUALITY PROTEIN: kinesin-like protein KIF14 [K17915]
* kif16ba (133403903): kinesin-like protein KIF16B isoform X1 [K17916]
* kif16bb (133410099): LOW QUALITY PROTEIN: kinesin-like protein KIF16B [K17916]
* kif25 (133416799): kinesin-like protein KIF25 [K18627]
* 133415181: LOW QUALITY PROTEIN: kinesin-like protein kif7 [K18806]
* 133408886: kinesin-like protein KIF3B [K20196]
* 133408904: LOW QUALITY PROTEIN: kinesin-like protein KIF3B [K20196]
* 133412596: kinesin-like protein KIF3B isoform X1 [K20197]
* 133417225: kinesin-like protein KIF3C [K20197]
* kif17 (133408774): kinesin-like protein KIF17 [K20198]
* myo7ba (133406498): unconventional myosin-VIIa [K21868]
* 133411347: unconventional myosin-VIIa-like isoform X1 [K21868]
* 133397187: kinesin-like protein KIF21A isoform X1 [K24185]
* 133403383: kinesin-like protein KIF21A isoform X1 [K24185]
* kif21b (133409284): kinesin-like protein KIF21B isoform X1 [K24185]
* 133400553: kinesin-like protein KIF27 isoform X1 [K24186]
* 133403017: myosin heavy chain, fast skeletal muscle-like [K24220]
* myh7ba (133408421): myosin, heavy chain 7B, cardiac muscle, beta a isoform X1 [K24220]
* 133409287: myosin heavy chain, fast skeletal muscle-like isoform X1 [K24220]
* 133409296: myosin heavy chain, fast skeletal muscle-like [K24220]
* 133414166: LOW QUALITY PROTEIN: myosin-7-like [K24220]
* 133414433: myosin heavy chain, fast skeletal muscle-like [K24220]
* 133414435: LOW QUALITY PROTEIN: myosin heavy chain, fast skeletal muscle-like [K24220]
* 133415053: myosin-1B-like [K24220]
* 133415113: myosin-8-like [K24220]
* 133418052: myosin-4-like isoform X1 [K24220]
* dnai3 (133406381): dynein axonemal intermediate chain 3 [K24722]
* dnai4 (133403200): dynein axonemal intermediate chain 4 [K24723]
* kifap3a (133406016): kinesin-associated protein 3 [K25388]
* dynlt5 (133411307): dynein light chain Tctex-type 5 isoform X1 [K25421]
* 133415741: unconventional myosin-XIX isoform X1 [K25838]
* kif19 (133418288): kinesin-like protein KIF19 isoform X1 [K26157]

The pathway described above: Motor proteins - Phycodurus eques (leafy seadragon)
KEGG pathway pee04814
Class: Cellular Processes > Cell motility
